Organism: Paraphotobacterium marinum. Proteins placed by automatic annotation (unreviewed entries).

Sub-pathway: IMP from hypoxanthine
Step 1 of 1: hypoxanthine phosphoribosyltransferase (EC 2.4.2.8). Genes: hpt (CF386_01985, A0A220VBX9)
  IMP + diphosphate = hypoxanthine + 5-phospho-alpha-D-ribose 1-diphosphate [RHEA:17973]
  GMP + diphosphate = guanine + 5-phospho-alpha-D-ribose 1-diphosphate [RHEA:25424]

Pathway: IMP biosynthesis via salvage pathway (purine metabolism) in Paraphotobacterium marinum.
